A KEGG organism pathway
Organism: Roseobacter ponti (Prokaryotes > Bacteria > Alphaproteobacteria > Roseobacter)
Projected from a reference pathway through KEGG orthologs, so not all of it need apply to this organism.

Reactions:
  D-Glucose 1-phosphate <=> D-Glucose 6-phosphate (R08639, EC 5.4.2.2). Catalysed by phosphoglucomutase: G3256_11345.
  1D-myo-Inositol 3-phosphate => myo-Inositol. 1D-myo-Inositol 3-phosphate + H2O <=> myo-Inositol + Orthophosphate (R01187, EC 3.1.3.25). Catalysed by myo-inositol-1(or 4)-monophosphatase: G3256_01185, G3256_10675.
  D-Glucose => D-Glucose 6-phosphate. ATP + D-Glucose <=> ADP + D-Glucose 6-phosphate (R00299, EC 2.7.1.2). Catalysed by glucokinase: G3256_11300.

This pathway is Streptomycin biosynthesis - Roseobacter ponti.
KEGG pathway rpon00521
Class: Metabolism > Biosynthesis of other secondary metabolites

Streptomycin is an aminocyclitol-aminoglycoside antibiotic produced by Streptomyces griseus. Streptomycin consists of aminocyclitol (streptidine), 6-deoxyhexose (streptose), and N-methyl-L-glucosamine moieties, which are formed by independent biosynthetic pathways. All of the moieties are derived from D-glucose. The streptidine moiety is synthesized via myo-inositol, which is then oxidized at C-1 and transaminated to give scyllo-inosamine. After phosphorylation, the compound is transamidinated by arginine. The same procedure is repeated at the C-3 position. The streptose moiety is made from D-glucose via a dTDP-glucose pathway. The exact biosynthetic route for the N-methyl-L-glucosamine moiety is unknown, though the biosynthetic gene cluster have been proposed.
